MapMan bin: Chromatin organisation > histone chaperone activities > histone chaperone (NRP)
Species: Amborella trichopoda
Database: MapMan bin assignment (PLAZA 5.0)
Identifier: 12.2.7
Parent bin: Chromatin organisation > histone chaperone activities

Genes assigned to this bin (2):
- ATR0307G045
- ATR0564G339
